DTTP biosynthesis in Pedobacter soli

Class: Pyrimidine metabolism. Proteins placed by automatic annotation (unreviewed entries).

Member: thymidylate synthase (EC 2.1.1.45). Genes: thyA (SAMN04488024_109159, A0A1G6YYX2)
  dUMP + (6R)-5,10-methylene-5,6,7,8-tetrahydrofolate = 7,8-dihydrofolate + dTMP [RHEA:12104]
